A KEGG organism pathway
Organism: Poseidonibacter lekithochrous (Prokaryotes > Bacteria > Campylobacterota > Poseidonibacter)
Projected from a reference pathway through KEGG orthologs, so not all of it need apply to this organism.

[Reaction sequence 1]
1) Catechol => 2-Hydroxymuconate semialdehyde. Catechol + Oxygen <=> 2-Hydroxymuconate semialdehyde (R00816, EC 1.13.11.2). Catalysed by catechol 2,3-dioxygenase: dmpB (ALEK_0378).
2) 2-Hydroxymuconate semialdehyde => 2-Hydroxymuconate. 2-Hydroxymuconate semialdehyde + NAD+ + H2O <=> 2-Hydroxymuconate + NADH + H+ (R02762, EC 1.2.1.85). Catalysed by aminomuconate-semialdehyde/2-hydroxymuconate-6-semialdehyde dehydrogenase: dmpC (ALEK_0380).
3) 2-Hydroxymuconate <=> gamma-Oxalocrotonate (R03966, EC 5.3.2.6). Catalysed by 4-oxalocrotonate tautomerase: dmpI (ALEK_0385), ALEK_2465, ALEK_3017.
4) gamma-Oxalocrotonate => 2-Hydroxy-2,4-pentadienoate. gamma-Oxalocrotonate <=> 2-Hydroxy-2,4-pentadienoate + CO2 (R02602, EC 4.1.1.77). Catalysed by 2-oxo-3-hexenedioate decarboxylase: dmpH (ALEK_0384).
Alternative to steps 2-4: 2-Hydroxymuconate semialdehyde => 2-Hydroxy-2,4-pentadienoate. 2-Hydroxy-2,4-pentadienoate + Formate <=> 2-Hydroxymuconate semialdehyde + H2O (R02604, EC 3.7.1.9). Catalysed by 2-hydroxymuconate-semialdehyde hydrolase: bphD (ALEK_0387).
5) 2-Hydroxy-2,4-pentadienoate => 4-Hydroxy-2-oxopentanoate. 2-Hydroxy-2,4-pentadienoate + H2O <=> 4-Hydroxy-2-oxopentanoate (R02601, EC 4.2.1.80). Catalysed by 2-oxopent-4-enoate/cis-2-oxohex-4-enoate hydratase: dmpE (ALEK_0381).
6) 4-Hydroxy-2-oxopentanoate => Pyruvate + Acetaldehyde. Acetaldehyde + Pyruvate <=> 4-Hydroxy-2-oxopentanoate (R00750, EC 4.1.3.39). Catalysed by 4-hydroxy 2-oxovalerate aldolase: ALEK_1376; 4-hydroxy-2-oxovalerate/4-hydroxy-2-oxohexanoate aldolase: dmpG (ALEK_0383).
7) Acetaldehyde <=> Acetyl-CoA. Acetaldehyde + CoA + NAD+ <=> Acetyl-CoA + NADH + H+ (R00228, EC 1.2.1.10). Catalysed by acetaldehyde/propanal dehydrogenase: dmpF (ALEK_0382).
8) New starting compound: 4-Methylcatechol => 2-Hydroxy-5-methyl-cis,cis-muconic semialdehyde. 4-Methylcatechol + Oxygen <=> 2-Hydroxy-5-methyl-cis,cis-muconic semialdehyde (R05295, EC 1.13.11.2). Catalysed by catechol 2,3-dioxygenase: dmpB.
9) 2-Hydroxy-5-methyl-cis,cis-muconic semialdehyde => 2-Hydroxy-5-methyl-cis,cis-muconate. 2-Hydroxy-5-methyl-cis,cis-muconic semialdehyde + NAD+ + H2O <=> 2-Hydroxy-5-methyl-cis,cis-muconate + NADH + H+ (R05353, EC 1.2.1.85). Catalysed by aminomuconate-semialdehyde/2-hydroxymuconate-6-semialdehyde dehydrogenase: dmpC.
10) 2-Hydroxy-5-methyl-cis,cis-muconate <=> 2-Oxo-5-methyl-cis-muconate (R05389, EC 5.3.2.6). Catalysed by 4-oxalocrotonate tautomerase: dmpI, ALEK_2465, ALEK_3017.
11) 2-Oxo-5-methyl-cis-muconate => 2-Hydroxy-cis-hex-2,4-dienoate. 2-Oxo-5-methyl-cis-muconate <=> 2-Hydroxy-cis-hex-2,4-dienoate + CO2 (R05374, EC 4.1.1.77). Catalysed by 2-oxo-3-hexenedioate decarboxylase: dmpH.
Alternative to steps 9-11: 2-Hydroxy-5-methyl-cis,cis-muconic semialdehyde => 2-Hydroxy-cis-hex-2,4-dienoate. 2-Hydroxy-5-methyl-cis,cis-muconic semialdehyde + H2O <=> Formate + 2-Hydroxy-cis-hex-2,4-dienoate (R05865, EC 3.7.1.9). Catalysed by 2-hydroxymuconate-semialdehyde hydrolase: bphD.
12) 2-Hydroxy-cis-hex-2,4-dienoate => 4-Hydroxy-2-oxohexanoic acid. 2-Hydroxy-cis-hex-2,4-dienoate + H2O <=> 4-Hydroxy-2-oxohexanoic acid (R05864, EC 4.2.1.132). Catalysed by 2-oxopent-4-enoate/cis-2-oxohex-4-enoate hydratase: dmpE.
13) 4-Hydroxy-2-oxohexanoic acid => Pyruvate + Propanal. Propanal + Pyruvate <=> 4-Hydroxy-2-oxohexanoic acid (R05298, EC 4.1.3.43). Catalysed by 4-hydroxy-2-oxovalerate/4-hydroxy-2-oxohexanoate aldolase: dmpG.
14) Propanal => Propanoyl-CoA. Propanal + NAD+ + CoA <=> Propanoyl-CoA + NADH + H+ (R09097, EC 1.2.1.87). Catalysed by acetaldehyde/propanal dehydrogenase: dmpF.

[Reaction sequence 2]
1) Benzene => Phenol. Benzene + Oxygen + NADH + H+ <=> Phenol + NAD+ + H2O (R10042, EC 1.14.13.244). Catalysed by phenol/toluene 2-monooxygenase (NADH) P3/A3: dmpN (ALEK_0373); phenol/toluene 2-monooxygenase (NADH) P1/A1: dmpL (ALEK_0371); phenol/toluene 2-monooxygenase (NADH) P2/A2: dmpM (ALEK_0372); phenol/toluene 2-monooxygenase (NADH) P4/A4: dmpO (ALEK_0374); phenol/toluene 2-monooxygenase (NADH) P5/A5: dmpP (ALEK_0375); phenol/toluene 2-monooxygenase (NADH) P0/A0: dmpK (ALEK_0370).
2) Phenol => Catechol. Phenol + Oxygen + NADH + H+ <=> Catechol + NAD+ + H2O (R10043, EC 1.14.13.244). Catalysed by phenol/toluene 2-monooxygenase (NADH) P3/A3: dmpN; phenol/toluene 2-monooxygenase (NADH) P1/A1: dmpL; phenol/toluene 2-monooxygenase (NADH) P2/A2: dmpM; phenol/toluene 2-monooxygenase (NADH) P4/A4: dmpO; phenol/toluene 2-monooxygenase (NADH) P5/A5: dmpP; phenol/toluene 2-monooxygenase (NADH) P0/A0: dmpK.

[Further reactions]
3-Oxoadipyl-CoA => Succinyl-CoA + Acetyl-CoA. Succinyl-CoA + Acetyl-CoA <=> CoA + 3-Oxoadipyl-CoA (R00829, EC 2.3.1.16). Catalysed by acetyl-CoA acyltransferase: fadI (ALEK_1464).
Parapyruvate => Pyruvate. Parapyruvate <=> 2 Pyruvate (R00008, EC 4.1.3.17). Catalysed by 4-hydroxy-4-methyl-2-oxoglutarate aldolase: ALEK_0907.
3-Hydroxypimeloyl-CoA => 3-Oxopimeloyl-CoA. 3-Hydroxypimeloyl-CoA + NAD+ <=> 3-Oxopimeloyl-CoA + NADH + H+ (R05305, EC 1.1.1.35). Catalysed by 3-hydroxyacyl-CoA dehydrogenase / enoyl-CoA hydratase / 3-hydroxybutyryl-CoA epimerase: fadJ (ALEK_1463).
3-Oxopimeloyl-CoA => Glutaryl-CoA. 3-Oxopimeloyl-CoA + CoA <=> Glutaryl-CoA + Acetyl-CoA (R05586, EC 2.3.1.16). Catalysed by acetyl-CoA acyltransferase: fadI.
Crotonoyl-CoA => (S)-3-Hydroxybutanoyl-CoA. (S)-3-Hydroxybutanoyl-CoA <=> Crotonoyl-CoA + H2O (R03026, EC 4.2.1.17). Catalysed by 3-hydroxyacyl-CoA dehydrogenase / enoyl-CoA hydratase / 3-hydroxybutyryl-CoA epimerase: fadJ.
(S)-3-Hydroxybutanoyl-CoA => Acetoacetyl-CoA. (S)-3-Hydroxybutanoyl-CoA + NADP+ <=> Acetoacetyl-CoA + NADPH + H+ (R01976, EC 1.1.1.157). Catalysed by 3-hydroxybutyryl-CoA dehydrogenase: ALEK_0068.
Acetoacetyl-CoA => Acetyl-CoA. 2 Acetyl-CoA <=> CoA + Acetoacetyl-CoA (R00238, EC 2.3.1.16, 2.3.1.9). Catalysed by acetyl-CoA C-acetyltransferase: ALEK_0073, fadI.
Glutaconyl-1-CoA => Crotonoyl-CoA. Glutaconyl-1-CoA <=> Crotonoyl-CoA + CO2 (R03028, EC 1.3.8.6, 7.2.4.5). Catalysed by carboxybiotin decarboxylase: oadB (ALEK_1828).
4-Carboxy-4-hydroxy-2-oxoadipate <=> Oxaloacetate + Pyruvate (R00350, EC 4.1.3.17). Catalysed by 4-hydroxy-4-methyl-2-oxoglutarate aldolase: ALEK_0907.
3-Sulfocatechol => 2-Hydroxymuconate. 3-Sulfocatechol + Oxygen + H2O <=> 2-Hydroxymuconate + Sulfite (R07795, EC 1.13.11.2). Catalysed by catechol 2,3-dioxygenase: dmpB.

This pathway is Benzoate degradation - Poseidonibacter lekithochrous.
KEGG pathway alk00362
Class: Metabolism > Xenobiotics biodegradation and metabolism

[Modules complete in this genome]
Benzene degradation, benzene => catechol (M00548)
Catechol meta-cleavage, catechol => acetyl-CoA / 4-methylcatechol => propanoyl-CoA (M00569)
